Organism: Cellulomonas uda. Proteins placed by automatic annotation (unreviewed entries).

Member: 3-hydroxyacyl-CoA dehydrogenase (EC 1.1.1.35). Genes: CUD01_18960 (A0A4Y3KBY4)
  a (3S)-3-hydroxyacyl-CoA + NAD(+) = a 3-oxoacyl-CoA + NADH + H(+) [RHEA:22432]

Pathway: fatty acid beta-oxidation (lipid metabolism) in Cellulomonas uda.
